A KEGG organism pathway
Organism: Acinetobacter towneri (Prokaryotes > Bacteria > other Gammaproteobacteria > Acinetobacter)
Projected from a reference pathway through KEGG orthologs, so not all of it need apply to this organism.

## Reaction sequence 1
Step 1: L-Aspartate => 4-Phospho-L-aspartate. ATP + L-Aspartate <=> ADP + 4-Phospho-L-aspartate (R00480, EC 2.7.2.4). Catalysed by aspartate kinase: J4G44_07285.
Step 2: 4-Phospho-L-aspartate => L-Aspartate 4-semialdehyde. L-Aspartate 4-semialdehyde + Orthophosphate + NADP+ <=> 4-Phospho-L-aspartate + NADPH + H+ (R02291, EC 1.2.1.11). Catalysed by aspartate-semialdehyde dehydrogenase: asd (J4G44_04570).
Step 3: L-Aspartate 4-semialdehyde => (2S,4S)-4-Hydroxy-2,3,4,5-tetrahydrodipicolinate. L-Aspartate 4-semialdehyde + Pyruvate <=> (2S,4S)-4-Hydroxy-2,3,4,5-tetrahydrodipicolinate + H2O (R10147, EC 4.3.3.7). Catalysed by 4-hydroxy-tetrahydrodipicolinate synthase: J4G44_02195.
Step 4: (2S,4S)-4-Hydroxy-2,3,4,5-tetrahydrodipicolinate => 2,3,4,5-Tetrahydrodipicolinate. 2,3,4,5-Tetrahydrodipicolinate + NAD+ + H2O <=> (2S,4S)-4-Hydroxy-2,3,4,5-tetrahydrodipicolinate + NADH + H+ (R04198, EC 1.17.1.8). Catalysed by 4-hydroxy-tetrahydrodipicolinate reductase: dapB (J4G44_02795). Alternatively: 2,3,4,5-Tetrahydrodipicolinate + NADP+ + H2O <=> (2S,4S)-4-Hydroxy-2,3,4,5-tetrahydrodipicolinate + NADPH + H+ (R04199, EC 1.17.1.8). Catalysed by 4-hydroxy-tetrahydrodipicolinate reductase: dapB.
Step 5: 2,3,4,5-Tetrahydrodipicolinate => N-Succinyl-2-L-amino-6-oxoheptanedioate. Succinyl-CoA + 2,3,4,5-Tetrahydrodipicolinate + H2O <=> CoA + N-Succinyl-2-L-amino-6-oxoheptanedioate (R04365, EC 2.3.1.117). Catalysed by 2,3,4,5-tetrahydropyridine-2,6-dicarboxylate N-succinyltransferase: dapD (J4G44_06840).
Step 6: N-Succinyl-2-L-amino-6-oxoheptanedioate <=> N-Succinyl-LL-2,6-diaminoheptanedioate. N-Succinyl-LL-2,6-diaminoheptanedioate + 2-Oxoglutarate <=> N-Succinyl-2-L-amino-6-oxoheptanedioate + L-Glutamate (R04475, EC 2.6.1.17). Catalysed by acetylornithine/N-succinyldiaminopimelate aminotransferase: J4G44_07160; N-succinyldiaminopimelate aminotransferase: dapC (J4G44_07650).
Step 7: N-Succinyl-LL-2,6-diaminoheptanedioate => LL-2,6-Diaminoheptanedioate. N-Succinyl-LL-2,6-diaminoheptanedioate + H2O <=> Succinate + LL-2,6-Diaminoheptanedioate (R02734, EC 3.5.1.18). Catalysed by succinyl-diaminopimelate desuccinylase: dapE (J4G44_11450).
Step 8: LL-2,6-Diaminoheptanedioate <=> meso-2,6-Diaminoheptanedioate (R02735, EC 5.1.1.7). Catalysed by diaminopimelate epimerase: dapF (J4G44_06550).
Step 9: meso-2,6-Diaminoheptanedioate => L-Lysine. meso-2,6-Diaminoheptanedioate <=> L-Lysine + CO2 (R00451, EC 4.1.1.20). Catalysed by diaminopimelate decarboxylase: lysA (J4G44_06545).

## Further reactions
L-2-Amino-6-oxoheptanedioate <=> meso-2,6-Diaminoheptanedioate. meso-2,6-Diaminoheptanedioate + NADP+ + H2O <=> L-2-Amino-6-oxoheptanedioate + Ammonia + NADPH + H+ (R02755, EC 1.4.1.16). Catalysed by diaminopimelate dehydrogenase: J4G44_05200.
meso-2,6-Diaminoheptanedioate => UDP-N-acetylmuramoyl-L-alanyl-gamma-D-glutamyl-meso-2,6-diaminopimelate. ATP + UDP-N-acetylmuramoyl-L-alanyl-D-glutamate + meso-2,6-Diaminoheptanedioate <=> ADP + Orthophosphate + UDP-N-acetylmuramoyl-L-alanyl-gamma-D-glutamyl-meso-2,6-diaminopimelate (R02788, EC 6.3.2.13). Catalysed by UDP-N-acetylmuramoyl-L-alanyl-D-glutamate--2,6-diaminopimelate ligase: J4G44_01500.
UDP-N-acetylmuramoyl-L-alanyl-gamma-D-glutamyl-meso-2,6-diaminopimelate => UDP-N-acetylmuramoyl-L-alanyl-D-glutamyl-6-carboxy-L-lysyl-D-alanyl-D-alanine. ATP + UDP-N-acetylmuramoyl-L-alanyl-gamma-D-glutamyl-meso-2,6-diaminopimelate + D-Alanyl-D-alanine <=> ADP + Orthophosphate + UDP-N-acetylmuramoyl-L-alanyl-D-glutamyl-6-carboxy-L-lysyl-D-alanyl-D-alanine (R04617, EC 6.3.2.10). Catalysed by UDP-N-acetylmuramoyl-tripeptide--D-alanyl-D-alanine ligase: murF (J4G44_01495).
L-Homoserine <=> L-Aspartate 4-semialdehyde. L-Homoserine + NAD+ <=> L-Aspartate 4-semialdehyde + NADH + H+ (R01773, EC 1.1.1.3). Catalysed by homoserine dehydrogenase: J4G44_03560.
L-Homoserine <=> L-Aspartate 4-semialdehyde. L-Homoserine + NADP+ <=> L-Aspartate 4-semialdehyde + NADPH + H+ (R01775, EC 1.1.1.3). Catalysed by homoserine dehydrogenase: J4G44_03560.

The pathway described above: Lysine biosynthesis - Acinetobacter towneri
KEGG pathway atg00300
Class: Metabolism > Amino acid metabolism

## Modules complete in this genome
Lysine biosynthesis, DAP dehydrogenase pathway, aspartate => lysine (M00526)
Lysine biosynthesis, succinyl-DAP pathway, aspartate => lysine (M00016)
